Reproductive meristem phase change

Organism: Zea mays
Source: Plant Reactome R-ZMA-9608575; GO: vegetative to reproductive phase transition of meristem (GO:0010228)

Inferred computationally, by protein orthology, from the curated rice pathway; names of forms and residue numbers follow that pathway's proteins.

Part of: Reproductive structure development

Steps (the source gives no order; links and order are inferred where one step's product is used by another):

Reaction 1: Localization of GRF10
Equation: GRF9 [cytosol] -> GRF9 [nucleoplasm]
Followed by: step 2

Reaction 2: GRF10:GIF1 complex formation
Equation: GIF1 + GRF9 -> GRF10:GIF1 complex
Takes place in: nucleoplasm
Where:
  GRF10:GIF1 complex = complex of GIF1, GRF9

Reaction 3: Localization of GRF6
Equation: Homologues of GRF6 [cytosol] -> Homologues of GRF6 [nucleoplasm]
Where:
  Homologues of GRF6 = any of GRF1, LOC100191470
Followed by: step 4

Reaction 4: GRF6:GIF1 complex formation
Equation: GIF1 + Homologues of GRF6 -> GRF6:GIF1 complex
Takes place in: nucleoplasm
Where:
  GRF6:GIF1 complex = complex of GIF1, Homologues of GRF6

Reaction 5: Localization of IDS1
Equation: ids1 [cytosol] -> ids1 [nucleoplasm]
Followed by: step 6

Reaction 6: IDS1:ASP1 complex formation
Equation: rel2 + ids1 -> IDS1:ASP1 complex
Takes place in: nucleoplasm
Where:
  IDS1:ASP1 complex = complex of rel2, ids1

Reaction 7: Localization of SNB
Equation: EREB121 [cytosol] -> EREB121 [nucleoplasm]
Followed by: step 8

Reaction 8: SNB:ASP1 complex formation
Equation: rel2 + EREB121 -> SNB:ASP1 complex
Takes place in: nucleoplasm
Where:
  SNB:ASP1 complex = complex of EREB121, rel2

Reaction 9: Localization of GAMYB
Equation: Homologues of GAMYB [cytosol] -> Homologues of GAMYB [nucleoplasm]
Where:
  Homologues of GAMYB = any of LOC100285651, LOC100191731

Reaction 10: Localization of SPL17
Equation: LOC542666 [cytosol] -> LOC542666 [nucleoplasm]

Reaction 11: Localization of SPL14
Equation: Homologues of IPA1 (SPL14) [cytosol] -> Homologues of IPA1 (SPL14) [nucleoplasm]
Where:
  Homologues of IPA1 (SPL14) = any of ub3, ub2

Reaction 12: Conversion of inactive cytokinin to active cytokinin
Equation: H2O + 9-ribosyl-trans-zeatin 5'-phosphate [cytosol] -> trans-zeatin [cytosol] + D-ribose 5-phosphate [cytosol]
Catalyst: LOC100191347 [cytosol], hydrolase activity, hydrolyzing N-glycosyl compounds (EC 3.2.2)
Where:
  D-ribose 5-phosphate = D-ribofuranose 5-phosphate(2-)

Reaction 13: Localization of AFB2
Equation: Homologues of AFB2 [cytosol] -> Homologues of AFB2 [nucleoplasm]
Where:
  Homologues of AFB2 = any of LOC100278846, LOC100216731

Reaction 14: Localization of TIR1
Equation: LOC103635896 [cytosol] -> LOC103635896 [nucleoplasm]

Members (16): EREB121, GIF1, GRF1, GRF9, LOC100191347, LOC100191470, LOC100191731, LOC100216731, LOC100278846, LOC100285651, LOC103635896, LOC542666, ids1, rel2, ub2, ub3